# Monobactam biosynthesis - Methylocaldum gracile subsp. desertum
KEGG pathway mgrd00261
Organism: Methylocaldum gracile subsp. desertum (Prokaryotes > Bacteria > other Gammaproteobacteria > Methylocaldum)
The steps and any description are KEGG's general ones. This genome's genes are matched to them by orthology.
Only part of this genome's gene assignments is listed here.
Class: Metabolism > Biosynthesis of other secondary metabolites

Reactions:
  Sulfate => Adenylyl sulfate. ATP + Sulfate <=> Diphosphate + Adenylyl sulfate (R00529, EC 2.7.7.4). Catalysed by sulfate adenylyltransferase subunit 2: cysD (ACR2R6_09230).
  (2S,4S)-4-Hydroxy-2,3,4,5-tetrahydrodipicolinate => 2,3,4,5-Tetrahydrodipicolinate. 2,3,4,5-Tetrahydrodipicolinate + NAD+ + H2O <=> (2S,4S)-4-Hydroxy-2,3,4,5-tetrahydrodipicolinate + NADH + H+ (R04198, EC 1.17.1.8). Catalysed by 4-hydroxy-tetrahydrodipicolinate reductase: dapB (ACR2R6_22205).
  (2S,4S)-4-Hydroxy-2,3,4,5-tetrahydrodipicolinate => 2,3,4,5-Tetrahydrodipicolinate. 2,3,4,5-Tetrahydrodipicolinate + NADP+ + H2O <=> (2S,4S)-4-Hydroxy-2,3,4,5-tetrahydrodipicolinate + NADPH + H+ (R04199, EC 1.17.1.8). Catalysed by 4-hydroxy-tetrahydrodipicolinate reductase: dapB.
